Proteasome - Actinacidiphila reveromycinica
KEGG pathway arev03050
Organism: Actinacidiphila reveromycinica (Prokaryotes > Bacteria > Actinomycetota > Actinacidiphila)
Genes are placed on KEGG's reference pathway by orthology. The organism may not use every step.
Class: Genetic Information Processing > Folding, sorting and degradation

The proteasome is a protein-destroying apparatus involved in many essential cellular functions, such as regulation of cell cycle, cell differentiation, signal transduction pathways, antigen processing for appropriate immune responses, stress signaling, inflammatory responses, and apoptosis. It is capable of degrading a variety of cellular proteins in a rapid and timely fashion and most substrate proteins are modified by ubiquitin before their degradation by the proteasome. The proteasome is a large protein complex consisting of a proteolytic core called the 20S particle and ancillary factors that regulate its activity in various ways. The most common form is the 26S proteasome containing one 20S core particle and two 19S regulatory particles that enable the proteasome to degrade ubiquitinated proteins by an ATP-dependent mechanism. Another form is the immunoproteasome containing two 11S regulatory particles, PA28 alpha and PA28 beta, which are induced by interferon gamma under the conditions of intensified immune response. Other regulatory particles include PA28 gamma and PA200. Although PA28 gamma also belongs to a family of activators of the 20S proteasome, it is localized within the nucleus and forms a homoheptamer. PA28 gamma has been implicated in the regulation of cell cycle progression and apoptosis. PA200 has been identified as a large nuclear protein that stimulates proteasomal hydrolysis of peptides.

Genes:
  RVR_1336: putative 20S proteasome alpha-subunit [K03432; EC 3.4.25.1]
  RVR_1337: putative 20S proteasome beta-subunit [K03433; EC 3.4.25.1]
  RVR_1341: proteasome-associated ATPase [K13527]
